protein secretory pathway
Rattus rattus, Rat Genome Database Pathway Ontology annotations

The secretory pathway is the route by which secreted proteins travel from sites of biosynthesis and folding, modification and sorting, to their final destinations. It involves ER insertion where folding and quality control of folding take place, move to Golgi and trans-Golgi Network (TGN) where sorting and final modifications take place, exit from Golgi and vesicular transport and delivery to plasma membrane and extracellular space or the endosomal system via constitutive or regulated exocytosis.

Identifier: PW:0000280
Parent terms: is a pathway pertinent to protein folding, sorting, modification, translocation and degradation
Evidence codes: ISO sequence orthology

Genes annotated directly (1):
- Lman1 (lectin, mannose binding 1): ISO PMID:12517452
